Translation factors in Fuerstiella marisgermanici NH11

Genome GCF_001983935.1 (Planctomycetota); 13 of 21 orthologous groups present.

- SUI1, Translation initiation factor 1 (eIF-1/SUI1) (COG0023): Fuma_RS23055 (WP_077026190.1, 117 aa)
- TufA, Translation elongation factor EF-Tu, a GTPase (COG0050): Fuma_RS28710 (WP_077027142.1, 398 aa)
- Pth, Peptidyl-tRNA hydrolase (COG0193; EC 3.1.1.29): Fuma_RS20340 (WP_077025734.1, 190 aa)
- PrfA, Protein chain release factor RF1 (COG0216): Fuma_RS04785 (WP_077023138.1, 357 aa), Fuma_RS04900 (WP_077023157.1, 179 aa)
- Efp, Translation elongation factor P (EF-P)/translation initiation factor 5A (eIF-5A) (COG0231): Fuma_RS11335 (WP_229360900.1, 206 aa)
- Tsf, Translation elongation factor EF-Ts (COG0264): Fuma_RS19335 (WP_077025569.1, 277 aa)
- InfC, Translation initiation factor IF-3 (COG0290): Fuma_RS11145 (WP_099091878.1, 166 aa)
- InfA, Translation initiation factor IF-1 (COG0361): Fuma_RS32395 (WP_077028696.1, 72 aa)
- FusA, Translation elongation factor EF-G, a GTPase (COG0480): Fuma_RS21750 (WP_077025975.1, 713 aa), Fuma_RS29560 (WP_077027282.1, 691 aa)
- InfB, Translation initiation factor IF-2, a GTPase (COG0532): Fuma_RS33710 (WP_077027984.1, 948 aa)
- PrfB, Protein chain release factor PrfB (COG1186): Fuma_RS03145 (WP_218922379.1, 369 aa), Fuma_RS10385 (WP_077024078.1, 140 aa)
- eRF1, Peptide chain release factor 1 (eRF1) (COG1503): Fuma_RS09315 (WP_077023893.1, 389 aa)
- SelB, Selenocysteine-specific translation elongation factor SelB (COG3276): Fuma_RS10685 (WP_077024132.1, 630 aa)
Not found in this genome: SUI2 (COG1093), GCD2 (COG1184), GCD7 (COG1601), TIF6 (COG1976), EFB1 (COG2092), PrfC (COG4108), TEF1 (COG5256), GCD11 (COG5257)
